Organism: Rynchops niger. Proteins placed by automatic annotation (unreviewed entries).

Sub-pathway: 5,6,7,8-tetrahydrofolate from 7,8-dihydrofolate
Step 1 of 1: dihydrofolate reductase (EC 1.5.1.3). Genes: Dhfr (RYNNIG_R02533, A0A7L1JS02)
  (6S)-5,6,7,8-tetrahydrofolate + NADP(+) = 7,8-dihydrofolate + NADPH + H(+) [RHEA:15009]

Pathway: tetrahydrofolate biosynthesis (cofactor biosynthesis) in Rynchops niger.
